Protein modification > acetylation > NatC N-terminal acetylase complex
Micromonas commoda, MapMan bin assignment (PLAZA 5.0)

Identifier: 18.2.3
Parent bin: Protein modification > acetylation
Child terms with annotated genes: Protein modification > acetylation > NatC N-terminal acetylase complex > catalytic component NAA30 (1)

Protein modification > acetylation > NatC N-terminal acetylase complex > catalytic component NAA30 (1):
MCO12G247
